TCA cycle (plant)

Organism: Fragaria vesca
Source: Plant Reactome R-FVE-1119533; GO: tricarboxylic acid cycle (GO:0006099)

Inferred computationally, by protein orthology, from the curated rice pathway; names of forms and residue numbers follow that pathway's proteins.

Part of: Generation of precursor metabolites and energy

Steps in order:

Reaction 1: oxaloacetate + acetyl-CoA + H2O => citrate + CoA-SH
Inputs: OA + Ac-CoA + H2O
Outputs: CIT + CoA-SH
Location: mitochondrial matrix
Catalysed by: mrna26778.1-v1.0-hybrid, obsolete citrate (Si)-synthase activity (EC 2.3.3.1)
Where:
  OA = oxaloacetate(2-)
  Ac-CoA = acetyl-CoA(4-)
  CIT = citrate(3-)
  CoA-SH = coenzyme A(4-)
Follows, from another pathway: pyruvate + CoA-SH + NAD+ => acetyl-CoA + CO2 + NADH + H+ (in Mitochondrial pyruvate metabolism)
Leads to: step 2

Reaction 2: citrate <=> isocitrate
Inputs: CIT
Outputs: ISCIT
Location: mitochondrial matrix
Catalysed by: Homologues of aconitate hydratase 1 (LOC_OS08G09200.1), aconitate hydratase activity (EC 4.2.1.3)
Where:
  ISCIT = D-threo-isocitrate(3-)
  Homologues of aconitate hydratase 1 (LOC_OS08G09200.1) = any of mrna14541.1-v1.0-hybrid, mrna23775.1-v1.0-hybrid
Leads to: step 3

Reaction 3: isocitrate + NAD+ => 2-oxoglutarate + CO2 + NADH + H+
Inputs: ISCIT + NAD+
Outputs: 2OG + CO2 + NADH + H+
Location: mitochondrial matrix
Catalysed by: IDH (NAD) complex, isocitrate dehydrogenase (NAD+) activity (EC 1.1.1.41)
Where:
  2OG = 2-oxoglutarate(2-)
  IDH (NAD) complex = complex of mrna13065.1-v1.0-hybrid, mrna09754.1-v1.0-hybrid
Leads to: step 4

Reaction 4: 2-oxoglutarate + coA-SH + NAD+ => succinyl-CoA + CO2 + NADH + H+
Inputs: 2OG + CoA-SH + NAD+
Outputs: SUCC-CoA + CO2 + NADH + H+
Location: mitochondrial matrix
Catalysed by: OGDH complex, obsolete oxoglutarate dehydrogenase (NAD+) activity (EC 1.2.1.105)
Where:
  SUCC-CoA = succinyl-CoA(5-)
  OGDH complex = complex of mrna26673.1-v1.0-hybrid, Homologues of 2-oxoglutarate dehydrogenase E2 component putative, LPDE3
  Homologues of 2-oxoglutarate dehydrogenase E2 component putative = any of mrna03335.1-v1.0-hybrid, mrna23955.1-v1.0-hybrid
  LPDE3 = any of LPDE3-1 (LOC_OS01G22520.1) (mrna05005.1-v1.0-hybrid), LPDE3-2 (LOC_OS05G06750.1) (mrna05005.1-v1.0-hybrid)
Leads to: step 5

Reaction 5: succinyl-CoA + ADP + orthophosphate => succinate + ATP + CoA-SH
Inputs: SUCC-CoA + ADP + Pi
Outputs: SUCCA + ATP + CoA-SH
Location: mitochondrial matrix
Catalysed by: SCS dimer, succinate-CoA ligase (ADP-forming) activity (EC 6.2.1.5)
Where:
  SUCCA = succinate(2-)
  SCS dimer = complex of Ghost homologue of SCS alpha (LOC_OS07G38970.1), mrna08289.1-v1.0-hybrid
Leads to: step 6

Reaction 6: succinate + ubiquinone => fumarate + ubiquinol
Inputs: SUCCA [mitochondrial matrix] + CoQ [mitochondrial inner membrane]
Outputs: FUMA [mitochondrial matrix] + QH2 [mitochondrial inner membrane]
Catalysed by: SDH complex [mitochondrial inner membrane], succinate dehydrogenase (quinone) activity (EC 1.3.5.1)
Where:
  CoQ = coenzyme Q10
  FUMA = fumarate(2-)
  QH2 = ubiquinol
  SDH complex = complex of mrna14782.1-v1.0-hybrid, mrna16340.1-v1.0-hybrid, Ghost homologue of SDH3 subunits, Ghost homologue of SDH4 (LOC_Os01g70980)
Leads to: step 7

Reaction 7: fumarate + H2O <=> malate
Inputs: FUMA + H2O
Outputs: MAL
Location: mitochondrial matrix
Catalysed by: Homologues of FUM1 (LOC_Os03g21950.1), fumarate hydratase activity (EC 4.2.1.2)
Where:
  MAL = (S)-malate(2-)
  Homologues of FUM1 (LOC_Os03g21950.1) = any of mrna11091.1-v1.0-hybrid, mrna11092.1-v1.0-hybrid
Leads to: step 8

Reaction 8: MAL [mitochondrial matrix]->PYR [mitochondrial matrix]
Inputs: MAL + NAD+
Outputs: PYR + NADH + H+ + CO2
Location: mitochondrial matrix
Catalysed by: Homologues of Malate dehydrogenase (decarboxylating) (LOC_Os10g35960), malate dehydrogenase (decarboxylating) (NAD+) activity (EC 1.1.1.39)
Where:
  PYR = pyruvate
  Homologues of Malate dehydrogenase (decarboxylating) (LOC_Os10g35960) = any of mrna19100.1-v1.0-hybrid, mrna03093.1-v1.0-hybrid

Participating genes (16): mrna03093.1-v1.0-hybrid, mrna03335.1-v1.0-hybrid, mrna05005.1-v1.0-hybrid, mrna08289.1-v1.0-hybrid, mrna09754.1-v1.0-hybrid, mrna11091.1-v1.0-hybrid, mrna11092.1-v1.0-hybrid, mrna13065.1-v1.0-hybrid, mrna14541.1-v1.0-hybrid, mrna14782.1-v1.0-hybrid, mrna16340.1-v1.0-hybrid, mrna19100.1-v1.0-hybrid, mrna23775.1-v1.0-hybrid, mrna23955.1-v1.0-hybrid, mrna26673.1-v1.0-hybrid, mrna26778.1-v1.0-hybrid